Organism: Thauera aminoaromatica. Proteins placed by automatic annotation (unreviewed entries).

Member: enoyl-[acyl-carrier-protein] reductase (NADH) (EC 1.3.1.9). Genes: Tmz1t_2643 (C4KA19), Tmz1t_1674 (C4ZJP7)
  a 2,3-saturated acyl-[ACP] + NAD(+) = a (2E)-enoyl-[ACP] + NADH + H(+) [RHEA:10240]
Member: beta-ketoacyl-[acyl-carrier-protein] synthase III (EC 2.3.1.180). Genes: fabH (Tmz1t_2328, C4ZKT2)
  malonyl-[ACP] + acetyl-CoA + H(+) = 3-oxobutanoyl-[ACP] + CO2 + CoA [RHEA:12080]
Member: 3-oxoacyl-[acyl-carrier-protein] reductase (EC 1.1.1.100). Genes: Tmz1t_2326 (C4ZKT0)
  a (3R)-hydroxyacyl-[ACP] + NADP(+) = a 3-oxoacyl-[ACP] + NADPH + H(+) [RHEA:17397]
Member: beta-ketoacyl-[acyl-carrier-protein] synthase I (EC 2.3.1.41); beta-ketoacyl-[acyl-carrier-protein] synthase II (EC 2.3.1.179). Genes: Tmz1t_2324 (C4ZKS8)
  a fatty acyl-[ACP] + malonyl-[ACP] + H(+) = a 3-oxoacyl-[ACP] + holo-[ACP] + CO2 [RHEA:22836]
  (9Z)-hexadecenoyl-[ACP] + malonyl-[ACP] + H(+) = 3-oxo-(11Z)-octadecenoyl-[ACP] + holo-[ACP] + CO2 [RHEA:55040]
Other members. Genes: Tmz1t_3445 (C4KCU1), acpP (Tmz1t_2325, C4ZKS9)

Pathway: fatty acid biosynthesis (lipid metabolism) in Thauera aminoaromatica.
